Type II secretion/Type IV pili in Romboutsia sp. CE17

Genome GCF_012317385.1 (Clostridia); 9 of 27 orthologous groups present.

- GspE, Type II secretion system/type IV pilus assembly ATPase GspE/PulE/PilB (COG2804): HF520_RS11930 (WP_207711001.1, 559 aa), HF520_RS14715 (WP_243155158.1, 405 aa)
- GspF, Type II secretion system/type IV pilus membrane platform protein GspF/PulF/PilC (COG1459): HF520_RS11925 (WP_168574237.1, 401 aa), HF520_RS14720 (WP_243155159.1, 394 aa)
- GspL, Type II secretion system/type IV pilus alignment protein GspL/PulL/PilM (COG4972): HF520_RS11920 (WP_168574236.1, 520 aa)
- GspO, Type II secretion system/type IV prepilin peptidase GspO/PulO/PilD (COG1989): HF520_RS11890 (WP_168574230.1, 259 aa), HF520_RS14145 (WP_168574525.1, 212 aa)
- GspO, Type II secretion system/type IV prepilin peptidase GspO/PulO/PilD (COG2165): HF520_RS11935 (WP_168574833.1, 156 aa), HF520_RS14725 (WP_168574630.1, 128 aa)
- PulJ, Type II secretion system protein PulJ/XcpW (COG4795): HF520_RS11910 (WP_168574234.1, 199 aa)
- PilO, Type II secretion system/type IV pilus alignment protein PilO (COG3167): HF520_RS11915 (WP_168574235.1, 293 aa)
- PilF, Type IV pilus assembly pilotin PilF, contains TPR repeats (COG3063): HF520_RS13145 (WP_168574419.1, 430 aa)
- PilT, Type IV pilus retraction ATPase PilT/PilU (COG2805): HF520_RS11895 (WP_168574231.1, 353 aa), HF520_RS14140 (WP_168574524.1, 353 aa)
Not found in this genome: EpsS (COG6003), FimT (COG4970), GspC (COG3031), GspD (COG1450), GspM (COG3166), GspN (COG6001), GspS (COG6002), ComE (COG4796), FimV (COG3170), PilA (COG4969), PilE (COG4968), PilJ (COG6004), PilV (COG4967), PilW (COG4966), PilX (COG4726), PilY1 (COG3419), PilX2 (COG6006), PilY2 (COG6005)
